A KEGG organism pathway
Organism: Bartonella apis (Prokaryotes > Bacteria > Alphaproteobacteria > Bartonella)
Genes are placed on KEGG's reference pathway by orthology. The organism may not use every step.

## Genes
* BBC0122_005720: putative (di)nucleoside polyphosphate hydrolase [K08311; EC 3.6.1.-]
* BBC0122_011040: RNAse E [K08300; EC 3.1.26.12]
* BBC0122_009250: enolase [K01689; EC 4.2.1.11]
* BBC0122_003000: polyribonucleotide nucleotidyltransferase [K00962; EC 2.7.7.8]
* BBC0122_014630: ATP-dependent RNA helicase RhlE [K11927; EC 5.6.2.7]
* BBC0122_012960: RNAse R [K12573; EC 3.1.13.1]
* BBC0122_024690: transcription termination factor Rho [K03628]
* BBC0122_011530: ribonuclease J [K12574; EC 3.1.-.-]
* BBC0122_000700: molecular chaperone DnaK [K04043]
* BBC0122_004890: chaperonin GroEL [K04077; EC 5.6.1.7]
* BBC0122_010780: RNA-binding protein Hfq [K03666]
* BBC0122_011910: polyphosphate kinase [K00937; EC 2.7.4.1]
* BBC0122_001630: polyphosphate kinase 2, PA0141 family [K22468; EC 2.7.4.34]
* BBC0122_016590: poly(A) polymerase [K00970; EC 2.7.7.19]

Name of this pathway: RNA degradation - Bartonella apis
KEGG pathway bapi03018
Class: Genetic Information Processing > Folding, sorting and degradation
